Organism: Poseidonocella sedimentorum. Proteins placed by automatic annotation (unreviewed entries).

Sub-pathway: chorismate from D-erythrose 4-phosphate and phosphoenolpyruvate
Step 2 of 7: 3-dehydroquinate synthase (EC 4.2.3.4). Genes: aroB (SAMN04515673_11260, A0A1I6EIM7)
  7-phospho-2-dehydro-3-deoxy-D-arabino-heptonate = 3-dehydroquinate + phosphate [RHEA:21968]
Step 3 of 7: 3-dehydroquinate dehydratase (EC 4.2.1.10). Genes: aroQ (SAMN04515673_103197, A0A1I6DGI5)
  3-dehydroquinate = 3-dehydroshikimate + H2O [RHEA:21096]
Step 4 of 7: shikimate dehydrogenase (NADP(+)) (EC 1.1.1.25). Genes: aroE (SAMN04515673_102276, A0A1I6D6R0)
  shikimate + NADP(+) = 3-dehydroshikimate + NADPH + H(+) [RHEA:17737]
Step 5 of 7: shikimate kinase (EC 2.7.1.71). Genes: aroK (SAMN04515673_11261, A0A1I6EHZ5)
  shikimate + ATP = 3-phosphoshikimate + ADP + H(+) [RHEA:13121]
Step 6 of 7: 3-phosphoshikimate 1-carboxyvinyltransferase (EC 2.5.1.19). Genes: aroA (SAMN04515673_104231, A0A1I6DPQ1)
  3-phosphoshikimate + phosphoenolpyruvate = 5-O-(1-carboxyvinyl)-3-phosphoshikimate + phosphate [RHEA:21256]
Step 7 of 7: chorismate synthase (EC 4.2.3.5). Genes: aroC (SAMN04515673_10646, A0A1I6DY43)
  5-O-(1-carboxyvinyl)-3-phosphoshikimate = chorismate + phosphate [RHEA:21020]

Pathway: chorismate biosynthesis (metabolic intermediate biosynthesis) in Poseidonocella sedimentorum.
